A KEGG organism pathway
Organism: Dietzia sp. JS16-p6b (Prokaryotes > Bacteria > Actinomycetota > Dietzia)
Derived from the reference map by orthology, which does not show that the pathway is active here.

## Reactions
Phosphatidate => CDP-diacylglycerol. CTP + Phosphatidate <=> Diphosphate + CDP-diacylglycerol (R01799, EC 2.7.7.41). Catalysed by phosphatidate cytidylyltransferase: CT688_09060.
1,2-Diacyl-sn-glycerol => Phosphatidate. ATP + 1,2-Diacyl-sn-glycerol <=> ADP + Phosphatidate (R02240, EC 2.7.1.107). Catalysed by diacylglycerol kinase (ATP): CT688_15525, CT688_12220.
sn-Glycero-3-phosphocholine => sn-Glycerol 3-phosphate + Choline. sn-Glycero-3-phosphocholine + H2O <=> Choline + sn-Glycerol 3-phosphate (R01030, EC 3.1.4.46). Catalysed by glycerophosphoryl diester phosphodiesterase: CT688_01325.
sn-Glycerol 3-phosphate <=> Glycerone phosphate. sn-Glycerol 3-phosphate + NAD+ <=> Glycerone phosphate + NADH + H+ (R00842, EC 1.1.1.94). Catalysed by glycerol-3-phosphate dehydrogenase (NAD(P)+): CT688_09305.
1-Acyl-sn-glycerol 3-phosphate => Phosphatidate. Phosphatidate + CoA <=> 1-Acyl-sn-glycerol 3-phosphate + Acyl-CoA (R02241, EC 2.3.1.51). Catalysed by 1-acyl-sn-glycerol-3-phosphate acyltransferase: CT688_06355.
sn-Glycerol 3-phosphate <=> Glycerone phosphate. sn-Glycerol 3-phosphate + NADP+ <=> Glycerone phosphate + NADPH + H+ (R00844, EC 1.1.1.94). Catalysed by glycerol-3-phosphate dehydrogenase (NAD(P)+): CT688_09305.
sn-Glycerol 3-phosphate <=> Glycerone phosphate. sn-Glycerol 3-phosphate + FAD <=> Glycerone phosphate + FADH2 (R00848, EC 1.1.5.3). Catalysed by glycerol-3-phosphate dehydrogenase: CT688_15540, CT688_04465.
Ethanolamine <=> Acetaldehyde. Ethanolamine <=> Acetaldehyde + Ammonia (R00749, EC 4.3.1.7). Catalysed by ethanolamine ammonia-lyase large subunit: CT688_16165; ethanolamine ammonia-lyase small subunit: CT688_16160.
sn-Glycero-3-phosphoethanolamine => Ethanolamine + sn-Glycerol 3-phosphate. sn-Glycero-3-phosphoethanolamine + H2O <=> Ethanolamine + sn-Glycerol 3-phosphate (R01470, EC 3.1.4.46). Catalysed by glycerophosphoryl diester phosphodiesterase: CT688_01325.
CDP-diacylglycerol => Phosphatidylglycerophosphate. CDP-diacylglycerol + sn-Glycerol 3-phosphate <=> CMP + Phosphatidylglycerophosphate (R01801, EC 2.7.8.5). Catalysed by CDP-diacylglycerol---glycerol-3-phosphate 3-phosphatidyltransferase: pgsA (CT688_08855).
CDP-diacylglycerol + Phosphatidylglycerol => Cardiolipin. Phosphatidylglycerol + CDP-diacylglycerol <=> Cardiolipin + CMP (R02030, EC 2.7.8.41). Catalysed by cardiolipin synthase (CMP-forming): CT688_07440.
Phosphatidylglycerol => Cardiolipin. 2 Phosphatidylglycerol <=> Cardiolipin + Glycerol (R07390, EC 2.7.8.-). Catalysed by cardiolipin synthase A/B: cls (CT688_01235).

Name of this pathway: Glycerophospholipid metabolism - Dietzia sp. JS16-p6b
KEGG pathway diz00564
Class: Metabolism > Lipid metabolism
